Organism: Mucilaginibacter paludis DSM 18603. Proteins placed by automatic annotation (unreviewed entries).

Sub-pathway: heme O from protoheme
Step 1 of 1: heme o synthase (EC 2.5.1.141). Genes: ctaB (Mucpa_3948, H1Y2J1)
  heme b + (2E,6E)-farnesyl diphosphate + H2O = Fe(II)-heme o + diphosphate [RHEA:28070]

Pathway: heme O biosynthesis (porphyrin-containing compound metabolism) in Mucilaginibacter paludis DSM 18603.
